# Pyruvate metabolism - Methanothermobacter thermautotrophicus
KEGG pathway mth00620
Organism: Methanothermobacter thermautotrophicus (Prokaryotes > Archaea > Methanobacteriota > Methanothermobacter)
The steps and any description are KEGG's general ones. This genome's genes are matched to them by orthology.
Class: Metabolism > Carbohydrate metabolism

CAM (Crassulacean acid metabolism), dark (module M00168, complete in this genome):
1. Phosphoenolpyruvate + CO2 => Oxaloacetate. Orthophosphate + Oxaloacetate <=> H2O + Phosphoenolpyruvate + CO2 (R00345, EC 4.1.1.31). Catalysed by phosphoenolpyruvate carboxylase: MTH_943.
2. Oxaloacetate <=> (S)-Malate. (S)-Malate + NAD+ <=> Oxaloacetate + NADH + H+ (R00342, EC 1.1.1.37). Catalysed by malate dehydrogenase: MTH_188.

Further reactions:
  Pyruvate <=> Acetyl-CoA. 2 Reduced ferredoxin + Acetyl-CoA + CO2 + 2 H+ <=> 2 Oxidized ferredoxin + Pyruvate + CoA (R01196, EC 1.2.7.1, 1.2.7.11). Catalysed by pyruvate ferredoxin oxidoreductase alpha subunit: MTH_1739; pyruvate ferredoxin oxidoreductase beta subunit: MTH_1738; pyruvate ferredoxin oxidoreductase gamma subunit: MTH_1740; 2-oxoglutarate/2-oxoacid ferredoxin oxidoreductase subunit alpha: MTH_1033, MTH_536; 2-oxoglutarate/2-oxoacid ferredoxin oxidoreductase subunit beta: MTH_1034, MTH_537.
  Enzyme N6-(dihydrolipoyl)lysine <=> Enzyme N6-(lipoyl)lysine. Enzyme N6-(dihydrolipoyl)lysine + NAD+ <=> Enzyme N6-(lipoyl)lysine + NADH + H+ (R07618, EC 1.8.1.4). Catalysed by dihydrolipoyl dehydrogenase: MTH_1648.
  Pyruvate <=> Phosphoenolpyruvate. ATP + Pyruvate + H2O <=> AMP + Phosphoenolpyruvate + Orthophosphate (R00199, EC 2.7.9.2). Catalysed by pyruvate, water dikinase: MTH_1118.
  Acetate <=> Acetyl adenylate. ATP + Acetate <=> Diphosphate + Acetyl adenylate (R00316, EC 6.2.1.1). Catalysed by acetyl-CoA synthetase: MTH_217, MTH_701.
  Acetyl adenylate <=> Acetyl-CoA. Acetyl adenylate + CoA <=> AMP + Acetyl-CoA (R00236, EC 6.2.1.1). Catalysed by acetyl-CoA synthetase: MTH_217, MTH_701.
  Acetyl-CoA => Acetoacetyl-CoA. 2 Acetyl-CoA <=> CoA + Acetoacetyl-CoA (R00238, EC 2.3.1.9). Catalysed by acetyl-CoA C-acetyltransferase: MTH_793.
  Acetyl-CoA => (R)-2-Hydroxybutane-1,2,4-tricarboxylate. Acetyl-CoA + H2O + 2-Oxoglutarate <=> (R)-2-Hydroxybutane-1,2,4-tricarboxylate + CoA (R00271, EC 2.3.3.14). Catalysed by methanogen homocitrate synthase: MTH_1630.
  Pyruvate => Oxaloacetate. ATP + Pyruvate + HCO3- <=> ADP + Orthophosphate + Oxaloacetate (R00344, EC 6.4.1.1). Catalysed by pyruvate carboxylase subunit A: MTH_1917; pyruvate carboxylase subunit B: MTH_1107.
  Acetyl-CoA => alpha-Isopropylmalate. alpha-Isopropylmalate + CoA <=> Acetyl-CoA + 3-Methyl-2-oxobutanoic acid + H2O (R01213, EC 2.3.3.13). Catalysed by 2-isopropylmalate synthase: MTH_1481.
  (S)-Malate <=> Fumarate. (S)-Malate <=> Fumarate + H2O (R01082, EC 4.2.1.2). Catalysed by fumarate hydratase subunit alpha: MTH_1735, MTH_963; fumarate hydratase subunit beta: MTH_1115, MTH_1910.
  (S)-Lactaldehyde => (S)-Lactate. (S)-Lactaldehyde + NAD+ + H2O <=> (S)-Lactate + NADH + H+ (R01446, EC 1.2.1.22). Catalysed by lactaldehyde dehydrogenase: MTH_978.
  (R)-S-Lactoylglutathione <=> Methylglyoxal. (R)-S-Lactoylglutathione <=> Glutathione + Methylglyoxal (R02530, EC 4.4.1.5). Catalysed by lactoylglutathione lyase: MTH_758.

Compounds on the reference map, across all species:
Pyruvate; Acetyl-CoA; Acetate; Oxaloacetate; Succinate; Formate; Thiamin diphosphate; Phosphoenolpyruvate; Malonyl-CoA; Acetaldehyde; Fumarate; (S)-Malate; (S)-Lactate; Acetyl phosphate; (R)-Lactate; Acetoacetyl-CoA; (S)-Lactaldehyde; Ethanol; Methylglyoxal; (R)-Lactaldehyde; (R)-2-Hydroxybutane-1,2,4-tricarboxylate; (R)-2-Ethylmalate; alpha-Isopropylmalate; Acetylenedicarboxylate; (R)-S-Lactoylglutathione; 2-Hydroxyethylenedicarboxylate; 2-(alpha-Hydroxyethyl)thiamine diphosphate; Acetyl adenylate; 2-Propylmalate; Enzyme N6-(lipoyl)lysine; Enzyme N6-(dihydrolipoyl)lysine; [Dihydrolipoyllysine-residue acetyltransferase] S-acetyldihydrolipoyllysine

Modules complete in this genome:
  CAM (Crassulacean acid metabolism), dark (M00168)

Related pathways:
  Glycolysis / Gluconeogenesis; Citrate cycle (TCA cycle); Alanine, aspartate and glutamate metabolism; Glycine, serine and threonine metabolism; Valine, leucine and isoleucine biosynthesis; Lysine biosynthesis; Glyoxylate and dicarboxylate metabolism; Propanoate metabolism; Butanoate metabolism; Nicotinate and nicotinamide metabolism
